Tricarboxylic acid cycle in Halomonas ventosae

Class: Carbohydrate metabolism. Proteins placed by automatic annotation (unreviewed entries).

Sub-pathway: isocitrate from oxaloacetate
Step 1 of 2: citrate synthase (unknown stereospecificity) (EC 2.3.3.16); citrate (Si)-synthase (EC 2.3.3.1). Genes: BCL64_104158 (A0A2T0VPJ7), DFO68_10974 (A0A4R6HFI9)
  oxaloacetate + acetyl-CoA + H2O = citrate + CoA + H(+) [RHEA:16845]
Step 1 of 2: citrate synthase (unknown stereospecificity) (EC 2.3.3.16); citrate (Si)-synthase (EC 2.3.3.1); 2-methylcitrate synthase (EC 2.3.3.5). Genes: BCL64_103334 (A0A2T0VQU7), DFO68_107138 (A0A4R6HKL7)
  oxaloacetate + acetyl-CoA + H2O = citrate + CoA + H(+) [RHEA:16845]
  propanoyl-CoA + oxaloacetate + H2O = (2S,3S)-2-methylcitrate + CoA + H(+) [RHEA:23780]
Step 2 of 2: aconitate hydratase (EC 4.2.1.3). Genes: DFO68_11257 (A0A4R6HE34)
  citrate = D-threo-isocitrate [RHEA:10336]
Step 2 of 2: aconitate hydratase (EC 4.2.1.3); 2-methylisocitrate dehydratase (EC 4.2.1.99). Genes: BCL64_11631 (A0A2T0VES7), BCL64_11178 (A0A2T0VKR1), DFO68_103196 (A0A4R6HYZ6)
  citrate = D-threo-isocitrate [RHEA:10336]
  (2S,3R)-3-hydroxybutane-1,2,3-tricarboxylate = 2-methyl-cis-aconitate + H2O [RHEA:17941]

Sub-pathway: succinate from succinyl-CoA (ligase route)
Step 1 of 1: succinate--CoA ligase (ADP-forming) (EC 6.2.1.5); succinate--CoA ligase (GDP-forming) (EC 6.2.1.4). Genes: sucD (BCL64_104167, A0A2T0VPJ0), sucC (BCL64_104166, A0A2T0VPL8), sucD (DFO68_10965, A0A4R6HFK9), sucC (DFO68_10966, A0A4V3BZL0)
  succinate + ATP + CoA = succinyl-CoA + ADP + phosphate [RHEA:17661]
  GTP + succinate + CoA = succinyl-CoA + GDP + phosphate [RHEA:22120]

Sub-pathway: fumarate from succinate (eukaryal route)
Step 1 of 1: succinate dehydrogenase (EC 1.3.5.1). Genes: BCL64_104161 (A0A2T0VPV2), DFO68_10971 (A0A4R6HF21)
  a quinone + succinate = fumarate + a quinol [RHEA:40523]

Sub-pathway: (S)-malate from fumarate
Step 1 of 1: fumarate hydratase (EC 4.2.1.2). Genes: fumC (BCL64_11472, A0A2T0VGD6), fumC (DFO68_101239, A0A4R6I3Y2)
  (S)-malate = fumarate + H2O [RHEA:12460]

Not placed at a step:
Other members. Genes: BCL64_104160 (A0A2T0VPK8), DFO68_10972 (A0A4R6HG94)
